Na+-translocating NADH dehydrogenase in Arcticibacterium luteifluviistationis SM1504T

Genome GCF_003258705.1 (Bacteroidota); 6 of 7 orthologous groups present.

- NqrA, Na+-transporting NADH:ubiquinone oxidoreductase, subunit NqrA (COG1726; EC 7.2.1.1): DJ013_RS06135 (WP_111370870.1, 442 aa)
  a ubiquinone + n Na(+)(in) + NADH + H(+) = a ubiquinol + n Na(+)(out) + NAD(+)
- NqrB, Na+-transporting NADH:ubiquinone oxidoreductase, subunit NqrB (COG1805; EC 7.2.1.1): DJ013_RS06140 (WP_111370871.1, 384 aa)
  a ubiquinone + n Na(+)(in) + NADH + H(+) = a ubiquinol + n Na(+)(out) + NAD(+)
- NqrC, Na+-transporting NADH:ubiquinone oxidoreductase, subunit NqrC (COG2869; EC 7.2.1.1): DJ013_RS06145 (WP_111370872.1, 234 aa)
  a ubiquinone + n Na(+)(in) + NADH + H(+) = a ubiquinol + n Na(+)(out) + NAD(+)
- NqrD, Na+-transporting NADH:ubiquinone oxidoreductase, subunit NqrD (COG1347; EC 7.2.1.1): DJ013_RS06150 (WP_111370873.1, 222 aa)
  a ubiquinone + n Na(+)(in) + NADH + H(+) = a ubiquinol + n Na(+)(out) + NAD(+)
- NqrE, Na+-transporting NADH:ubiquinone oxidoreductase, subunit NqrE (COG2209; EC 7.2.1.1): DJ013_RS06155 (WP_111370874.1, 204 aa)
  a ubiquinone + n Na(+)(in) + NADH + H(+) = a ubiquinol + n Na(+)(out) + NAD(+)
- NqrF, Na+-transporting NADH:ubiquinone oxidoreductase, subunit NqrF (COG2871; EC 7.2.1.1): DJ013_RS06160 (WP_111370875.1, 434 aa)
  a ubiquinone + n Na(+)(in) + NADH + H(+) = a ubiquinol + n Na(+)(out) + NAD(+)
Not found in this genome: NqrM (COG2991)
